# One carbon pool by folate - Mesomycoplasma hyorhinis HUB-1
KEGG pathway mhr00670
Organism: Mesomycoplasma hyorhinis HUB-1 (Prokaryotes > Bacteria > Mycoplasmatota > Mesomycoplasma)
Genes are placed on KEGG's reference pathway by orthology. The organism may not use every step.
Class: Metabolism > Metabolism of cofactors and vitamins

## Reactions
* Tetrahydrofolate <=> 5,10-Methylenetetrahydrofolate. 5,10-Methylenetetrahydrofolate + Glycine + H2O <=> Tetrahydrofolate + L-Serine (R00945, EC 2.1.2.1). Catalysed by glycine hydroxymethyltransferase: glyA (MHR_0158).
* L-Methionine => S-Adenosyl-L-methionine. Orthophosphate + Diphosphate + S-Adenosyl-L-methionine <=> ATP + L-Methionine + H2O (R00177, EC 2.5.1.6). Catalysed by S-adenosylmethionine synthetase: metK (MHR_0252).
* 5,10-Methylenetetrahydrofolate <=> Dihydrofolate. dUMP + 5,10-Methylenetetrahydrofolate <=> Dihydrofolate + dTMP (R02101, EC 2.1.1.45). Catalysed by thymidylate synthase: thyA (MHR_0661).
* Dihydrofolate <=> Tetrahydrofolate. Tetrahydrofolate + NAD+ <=> Dihydrofolate + NADH + H+ (R00936, EC 1.5.1.3). Catalysed by dihydrofolate reductase: dhfR (MHR_0060), MHR_0684.
* Dihydrofolate <=> Tetrahydrofolate. Tetrahydrofolate + NADP+ <=> Dihydrofolate + NADPH + H+ (R00939, EC 1.5.1.3). Catalysed by dihydrofolate reductase: dhfR, MHR_0684.
* Folate => Tetrahydrofolate. Tetrahydrofolate + 2 NAD+ <=> Folate + 2 NADH + 2 H+ (R00937, EC 1.5.1.3). Catalysed by dihydrofolate reductase: dhfR, MHR_0684.
* Folate => Tetrahydrofolate. Tetrahydrofolate + 2 NADP+ <=> Folate + 2 NADPH + 2 H+ (R00940, EC 1.5.1.3). Catalysed by dihydrofolate reductase: dhfR, MHR_0684.
* Folate <=> Dihydrofolate. Dihydrofolate + NAD+ <=> Folate + NADH + H+ (R02235, EC 1.5.1.3). Catalysed by dihydrofolate reductase: dhfR, MHR_0684.
* Folate <=> Dihydrofolate. Dihydrofolate + NADP+ <=> Folate + NADPH + H+ (R02236, EC 1.5.1.3). Catalysed by dihydrofolate reductase: dhfR, MHR_0684.

## Other genes on the map
* MHR_0008: dihydrolipoamide dehydrogenase [K00382; EC 1.8.1.4]
* pdhD (MHR_0514): pyruvate dehydrogenase E3 component dihydrolipoamide dehydrogenase [K00382; EC 1.8.1.4]
